Butanoate metabolism - Myxococcus virescens
KEGG pathway mvh00650
Organism: Myxococcus virescens (Prokaryotes > Bacteria > Myxococcota > Myxococcus)
Genes are placed on KEGG's reference pathway by orthology. The organism may not use every step.
Only part of this genome's gene assignments is listed here.
Class: Metabolism > Carbohydrate metabolism

Reactions
* Acetoacetate <=> Acetoacetyl-CoA. Succinyl-CoA + Acetoacetate <=> Succinate + Acetoacetyl-CoA (R00410, EC 2.8.3.5). Catalysed by 3-oxoacid CoA-transferase subunit A: ACN6A1_17580.
* 4-Hydroxybutanoic acid <=> Succinate semialdehyde. 4-Hydroxybutanoic acid + NAD+ <=> Succinate semialdehyde + NADH + H+ (R01644, EC 1.1.1.61). Catalysed by 4-hydroxybutyrate dehydrogenase: ACN6A1_08730.
* 2-Hydroxyglutarate <=> 2-Hydroxyglutaryl-CoA. Acetyl-CoA + 2-Hydroxyglutarate <=> Acetate + 2-Hydroxyglutaryl-CoA (R04000, EC 2.8.3.12). Catalysed by glutaconate CoA-transferase, subunit B: ACN6A1_15205.
